A KEGG organism pathway
Organism: Aquaspirillum sp. LM1 (Prokaryotes > Bacteria > Betaproteobacteria > Aquaspirillum)
Derived from the reference map by orthology, which does not show that the pathway is active here.
Only part of this genome's gene assignments is listed here.

## Reactions
- Trinitrotoluene => 4-Hydroxylamino-2,6-dinitrotoluene. Trinitrotoluene + 2 NADPH + 2 H+ <=> 4-Hydroxylamino-2,6-dinitrotoluene + 2 NADP+ + H2O (R08014, EC 1.-.-.-). Catalysed by nitroreductase / dihydropteridine reductase: BXU06_16275.
- 2,4-Diamino-6-nitrotoluene <=> 2,4-Diamino-6-hydroxylaminotoluene (R08034, EC 1.12.99.6). Catalysed by hydrogenase large subunit: BXU06_06015; hydrogenase small subunit: BXU06_06010; uptake hydrogenase small subunit: BXU06_04375; uptake hydrogenase large subunit: BXU06_04380.
- Trinitrotoluene => 4-Hydroxylamino-2,6-dinitrotoluene. Trinitrotoluene + 2 NADH + 2 H+ <=> 4-Hydroxylamino-2,6-dinitrotoluene + 2 NAD+ + H2O (R08017, EC 1.-.-.-). Catalysed by nitroreductase / dihydropteridine reductase: BXU06_16275.
- Trinitrotoluene => 2-Hydroxylamino-4,6-dinitrotoluene. Trinitrotoluene + 2 NADH + 2 H+ <=> 2-Hydroxylamino-4,6-dinitrotoluene + 2 NAD+ + H2O (R08042, EC 1.-.-.-). Catalysed by nitroreductase / dihydropteridine reductase: BXU06_16275.

This pathway is Nitrotoluene degradation - Aquaspirillum sp. LM1.
KEGG pathway aql00633
Class: Metabolism > Xenobiotics biodegradation and metabolism
